A KEGG organism pathway
Organism: Halothece sp. PCC 7418 (Prokaryotes > Bacteria > Cyanobacteriota > Halothece)
Projected from a reference pathway through KEGG orthologs, so not all of it need apply to this organism.

[Reaction sequence 1]
(1) Pyruvate + Thiamin diphosphate => 2-(alpha-Hydroxyethyl)thiamine diphosphate. Pyruvate + Thiamin diphosphate <=> 2-(alpha-Hydroxyethyl)thiamine diphosphate + CO2 (R00014, EC 1.2.4.1). Catalysed by pyruvate dehydrogenase E1 component subunit alpha: PCC7418_2673; pyruvate dehydrogenase E1 component subunit beta: PCC7418_3756.
(2) 2-(alpha-Hydroxyethyl)thiamine diphosphate + Enzyme N6-(lipoyl)lysine <=> [Dihydrolipoyllysine-residue acetyltransferase] S-acetyldihydrolipoyllysine + Thiamin diphosphate (R03270, EC 1.2.4.1). Catalysed by pyruvate dehydrogenase E1 component subunit alpha: PCC7418_2673; pyruvate dehydrogenase E1 component subunit beta: PCC7418_3756.
(3) [Dihydrolipoyllysine-residue acetyltransferase] S-acetyldihydrolipoyllysine => Acetyl-CoA + Enzyme N6-(dihydrolipoyl)lysine. Acetyl-CoA + Enzyme N6-(dihydrolipoyl)lysine <=> CoA + [Dihydrolipoyllysine-residue acetyltransferase] S-acetyldihydrolipoyllysine (R02569, EC 2.3.1.12). Catalysed by pyruvate dehydrogenase E2 component (dihydrolipoyllysine-residue acetyltransferase): PCC7418_1119.
* Alternative to steps 1-3: Pyruvate => Acetyl-CoA. Pyruvate + CoA + NAD+ <=> Acetyl-CoA + CO2 + NADH + H+ (R00209, EC 1.2.1.104). Catalysed by pyruvate dehydrogenase E1 component subunit alpha: PCC7418_2673; pyruvate dehydrogenase E1 component subunit beta: PCC7418_3756; dihydrolipoyl dehydrogenase: PCC7418_3465; pyruvate dehydrogenase E2 component (dihydrolipoyllysine-residue acetyltransferase): PCC7418_1119. Alternatively: 2 Reduced ferredoxin + Acetyl-CoA + CO2 + 2 H+ <=> 2 Oxidized ferredoxin + Pyruvate + CoA (R01196, EC 1.2.7.1). Catalysed by pyruvate-ferredoxin/flavodoxin oxidoreductase: PCC7418_0566. Alternatively: Pyruvate + CoA + Oxidized flavodoxin <=> Acetyl-CoA + CO2 + Reduced flavodoxin (R10866, EC 1.2.8.1). Catalysed by pyruvate-ferredoxin/flavodoxin oxidoreductase: PCC7418_0566.
(4) Enzyme N6-(dihydrolipoyl)lysine <=> Enzyme N6-(lipoyl)lysine. Enzyme N6-(dihydrolipoyl)lysine + NAD+ <=> Enzyme N6-(lipoyl)lysine + NADH + H+ (R07618, EC 1.8.1.4). Catalysed by dihydrolipoyl dehydrogenase: PCC7418_3465.

[Reaction sequence 2]
(1) Octanoyl-[acp] => [Lipoyl-carrier protein E2]-N6-octanoyl-L-lysine. Octanoyl-[acp] + Lipoyl-carrier protein E2 <=> [Lipoyl-carrier protein E2]-N6-octanoyl-L-lysine + Acyl-carrier protein (R12427, EC 2.3.1.181). Catalysed by lipoyl(octanoyl) transferase: PCC7418_2954.
(2) [Lipoyl-carrier protein E2]-N6-octanoyl-L-lysine => Enzyme N6-(dihydrolipoyl)lysine. [Lipoyl-carrier protein E2]-N6-octanoyl-L-lysine + [Fe-S] cluster scaffold protein carrying a [4Fe-4S]2+ cluster + 2 S-Adenosyl-L-methionine + 2 Reduced [2Fe-2S] ferredoxin + 8 H+ <=> Enzyme N6-(dihydrolipoyl)lysine + [Fe-S] cluster scaffold protein + 2 Hydrogen sulfide + 4 Fe2+ + 2 L-Methionine + 2 5'-Deoxyadenosine + 2 Oxidized [2Fe-2S] ferredoxin (R12423, EC 2.8.1.8). Catalysed by lipoyl synthase: PCC7418_2531, PCC7418_3717.
(3) From the substrate of step 1: Octanoyl-[acp] => [Glycine cleavage system H]-N6-octanoyl-L-lysine. Octanoyl-[acp] + Glycine cleavage system H <=> [Glycine cleavage system H]-N6-octanoyl-L-lysine + Acyl-carrier protein (R12428, EC 2.3.1.181). Catalysed by lipoyl(octanoyl) transferase: PCC7418_2954.
(4) [Glycine cleavage system H]-N6-octanoyl-L-lysine => Dihydrolipoylprotein. [Glycine cleavage system H]-N6-octanoyl-L-lysine + [Fe-S] cluster scaffold protein carrying a [4Fe-4S]2+ cluster + 2 S-Adenosyl-L-methionine + 2 Reduced [2Fe-2S] ferredoxin + 8 H+ <=> Dihydrolipoylprotein + [Fe-S] cluster scaffold protein + 2 Hydrogen sulfide + 4 Fe2+ + 2 L-Methionine + 2 5'-Deoxyadenosine + 2 Oxidized [2Fe-2S] ferredoxin (R12424, EC 2.8.1.8). Catalysed by lipoyl synthase: PCC7418_2531, PCC7418_3717.

[Reaction sequence 3]
(1) Glycine + Lipoylprotein <=> [Protein]-S8-aminomethyldihydrolipoyllysine + CO2 (R03425, EC 1.4.4.2). Catalysed by glycine cleavage system P protein (glycine dehydrogenase): PCC7418_1380.
(2) [Protein]-S8-aminomethyldihydrolipoyllysine + Tetrahydrofolate <=> Dihydrolipoylprotein + 5,10-Methylenetetrahydrofolate + Ammonia (R04125, EC 2.1.2.10). Catalysed by glycine cleavage system T protein (aminomethyltransferase): PCC7418_0371.
(3) Dihydrolipoylprotein <=> Lipoylprotein. Dihydrolipoylprotein + NAD+ <=> Lipoylprotein + NADH + H+ (R03815, EC 1.8.1.4). Catalysed by dihydrolipoyl dehydrogenase: PCC7418_3465.
(4) From the substrate of step 2: Glycine + Tetrahydrofolate => Ammonia + 5,10-Methylenetetrahydrofolate. Glycine + Tetrahydrofolate + NAD+ <=> 5,10-Methylenetetrahydrofolate + Ammonia + CO2 + NADH + H+ (R01221, EC 1.4.1.27). Catalysed by glycine cleavage system P protein (glycine dehydrogenase): PCC7418_1380; dihydrolipoyl dehydrogenase: PCC7418_3465; glycine cleavage system T protein (aminomethyltransferase): PCC7418_0371; glycine cleavage system H protein: PCC7418_1379.

[Further reactions]
* (R)-Lipoate => Lipoyl-AMP. ATP + (R)-Lipoate <=> Diphosphate + Lipoyl-AMP (R07770, EC 6.3.1.20). Catalysed by lipoate---protein ligase: PCC7418_3624.
* Octanoic acid => [Lipoyl-carrier protein E2]-N6-octanoyl-L-lysine. ATP + Octanoic acid + Lipoyl-carrier protein E2 <=> [Lipoyl-carrier protein E2]-N6-octanoyl-L-lysine + AMP + Diphosphate (R12429, EC 6.3.1.20). Catalysed by lipoate---protein ligase: PCC7418_3624.
* (R)-Lipoate => Lipoylprotein. ATP + (R)-Lipoate + Glycine cleavage system H <=> Lipoylprotein + AMP + Diphosphate (R12433, EC 6.3.1.20). Catalysed by lipoate---protein ligase: PCC7418_3624.
* Dihydrolipoate => Dihydrolipoyl-AMP. ATP + Dihydrolipoate <=> Dihydrolipoyl-AMP + Diphosphate (R12434). Catalysed by lipoate---protein ligase: PCC7418_3624.
* (R)-Lipoate => Enzyme N6-(lipoyl)lysine. ATP + (R)-Lipoate + Lipoyl-carrier protein E2 <=> Enzyme N6-(lipoyl)lysine + AMP + Diphosphate (R12449, EC 6.3.1.20). Catalysed by lipoate---protein ligase: PCC7418_3624.

The pathway described above: Lipoic acid metabolism - Halothece sp. PCC 7418
KEGG pathway hao00785
Class: Metabolism > Metabolism of cofactors and vitamins

[Modules complete in this genome]
* Glycine cleavage system (M00621)
* Pyruvate oxidation, pyruvate => acetyl-CoA (M00307)
* Lipoic acid biosynthesis, plants and bacteria, octanoyl-ACP => dihydrolipoyl-E2/H (M00881)
